MapMan bin: Lipid metabolism > fatty acid metabolism > acetyl-CoA generation > plastidial pyruvate dehydrogenase complex > dihydrolipoamide dehydrogenase component E3
Species: Solanum lycopersicum
Database: MapMan bin assignment (MapMan store resource 539)
Identifier: 5.1.2.2.3
Parent bin: Lipid metabolism > fatty acid metabolism > acetyl-CoA generation > plastidial pyruvate dehydrogenase complex

Genes assigned to this bin (2):
- LOC101246429 (dihydrolipoyl dehydrogenase 1, chloroplastic)
- LOC101245293 (dihydrolipoyl dehydrogenase 2, chloroplastic)
